Organism: Microbacterium radiodurans. Proteins placed by automatic annotation (unreviewed entries).

Sub-pathway: isopentenyl diphosphate from 1-deoxy-D-xylulose 5-phosphate
Step 1 of 6: 1-deoxy-D-xylulose-5-phosphate reductoisomerase (EC 1.1.1.267). Genes: dxr (F6B42_05770, A0A5J5IYL8)
  2-C-methyl-D-erythritol 4-phosphate + NADP(+) = 1-deoxy-D-xylulose 5-phosphate + NADPH + H(+) [RHEA:13717]
Step 3 of 6: 4-(cytidine 5'-diphospho)-2-C-methyl-D-erythritol kinase (EC 2.7.1.148). Genes: ispE (F6B42_06090, A0A5J5ITA1)
  4-CDP-2-C-methyl-D-erythritol + ATP = 4-CDP-2-C-methyl-D-erythritol 2-phosphate + ADP + H(+) [RHEA:18437]
Step 4 of 6: 2-C-methyl-D-erythritol 2,4-cyclodiphosphate synthase (EC 4.6.1.12); 2-C-methyl-D-erythritol 4-phosphate cytidylyltransferase (EC 2.7.7.60). Genes: ispDF (F6B42_12890, A0A5J5ITM4)
  4-CDP-2-C-methyl-D-erythritol 2-phosphate = 2-C-methyl-D-erythritol 2,4-cyclic diphosphate + CMP [RHEA:23864]
  2-C-methyl-D-erythritol 4-phosphate + CTP + H(+) = 4-CDP-2-C-methyl-D-erythritol + diphosphate [RHEA:13429]
Step 5 of 6: (E)-4-hydroxy-3-methylbut-2-enyl-diphosphate synthase (flavodoxin) (EC 1.17.7.3). Genes: ispG (F6B42_05810, A0A5J5IVN7)
  (2E)-4-hydroxy-3-methylbut-2-enyl diphosphate + oxidized [flavodoxin] + H2O + 2 H(+) = 2-C-methyl-D-erythritol 2,4-cyclic diphosphate + reduced [flavodoxin] [RHEA:43604]
Step 6 of 6: 4-hydroxy-3-methylbut-2-enyl diphosphate reductase (EC 1.17.7.4). Genes: ispH (F6B42_06370, A0A5J5IUJ5)
  isopentenyl diphosphate + 2 oxidized [2Fe-2S]-[ferredoxin] + H2O = (2E)-4-hydroxy-3-methylbut-2-enyl diphosphate + 2 reduced [2Fe-2S]-[ferredoxin] + 2 H(+) [RHEA:24488]
  dimethylallyl diphosphate + 2 oxidized [2Fe-2S]-[ferredoxin] + H2O = (2E)-4-hydroxy-3-methylbut-2-enyl diphosphate + 2 reduced [2Fe-2S]-[ferredoxin] + 2 H(+) [RHEA:24825]

Pathway: isopentenyl diphosphate biosynthesis via DXP pathway (isoprenoid biosynthesis) in Microbacterium radiodurans.
